A KEGG organism pathway
Organism: Halostagnicola larsenii (Prokaryotes > Archaea > Methanobacteriota > Halostagnicola)
Derived from the reference map by orthology, which does not show that the pathway is active here.

## Genes
  HALLA_06450: cyclophilin [K03767; EC 5.2.1.8]
  HALLA_17915: DNA-directed RNA polymerase subunit E'' [K15171]
  nusG (HALLA_14355): transcription antitermination protein NusG [K15172]

Name of this pathway: Viral life cycle - HIV-1 - Halostagnicola larsenii
KEGG pathway hlr03250
Class: Genetic Information Processing > Information processing in viruses
